# Protein biosynthesis > translation termination

Organism: Anthoceros agrestis
Source: MapMan bin assignment (PLAZA 5.0)

Protein biosynthesis > translation termination > ribosome recycling factor (RLI/ABCE) (1):
- AagrBONN_evm.TU.Sc2ySwM_340.197

Identifier: 17.6
Parent bin: Protein biosynthesis
Child terms with annotated genes: Protein biosynthesis > translation termination > ribosome recycling factor (RLI/ABCE) (1)
